Pyridoxine 5'-phosphate biosynthesis in Sporocytophaga myxococcoides

Class: Cofactor biosynthesis. Proteins placed by automatic annotation (unreviewed entries).

Sub-pathway: pyridoxine 5'-phosphate from D-erythrose 4-phosphate
Step 5 of 5: pyridoxine 5'-phosphate synthase (EC 2.6.99.2). Genes: pdxJ (MYP_4840, A0A098LKW0)
  3-amino-2-oxopropyl phosphate + 1-deoxy-D-xylulose 5-phosphate = pyridoxine 5'-phosphate + phosphate + 2 H2O + H(+) [RHEA:15265]
